Organism: Bos indicus. Proteins placed by automatic annotation (unreviewed entries).

Sub-pathway: myo-inositol from D-glucose 6-phosphate
Step 1 of 2: inositol-3-phosphate synthase (EC 5.5.1.4). Genes: ISYNA1 (A0A6P5C1Q0)
  D-glucose 6-phosphate = 1D-myo-inositol 3-phosphate [RHEA:10716]
Step 2 of 2: inositol-phosphate phosphatase (EC 3.1.3.25); D-galactose 1-phosphate phosphatase (EC 3.1.3.94). Genes: IMPA1 (A0A6P5CUN9)
  a myo-inositol phosphate + H2O = myo-inositol + phosphate [RHEA:24056]
  alpha-D-glucose 1-phosphate + H2O = D-glucose + phosphate [RHEA:19933]
  1D-myo-inositol 2-phosphate + H2O = myo-inositol + phosphate [RHEA:44152]
  1D-myo-inositol 1-phosphate + H2O = myo-inositol + phosphate [RHEA:27670]
  glycerol 2-phosphate + H2O = glycerol + phosphate [RHEA:13105]
  adenosine 2'-phosphate + H2O = adenosine + phosphate [RHEA:37343]
  1D-myo-inositol 4-phosphate + H2O = myo-inositol + phosphate [RHEA:30735]
  alpha-D-galactose 1-phosphate + H2O = D-galactose + phosphate [RHEA:29315]
  1D-myo-inositol 6-phosphate + H2O = myo-inositol + phosphate [RHEA:44160]
  1D-myo-inositol 3-phosphate + H2O = myo-inositol + phosphate [RHEA:30739]
  1D-myo-inositol 5-phosphate + H2O = myo-inositol + phosphate [RHEA:44156]
  D-glucose 6-phosphate + H2O = D-glucose + phosphate [RHEA:16689]
  scyllo-inositol 1-phosphate + H2O = scyllo-inositol + phosphate [RHEA:82131]
  beta-D-fructose 1-phosphate + H2O = D-fructose + phosphate [RHEA:35603]
Step 2 of 2: inositol-phosphate phosphatase (EC 3.1.3.25); D-galactose 1-phosphate phosphatase (EC 3.1.3.94). Genes: IMPA2 (A0A6P5DZV3)
  a myo-inositol phosphate + H2O = myo-inositol + phosphate [RHEA:24056]
  alpha-D-galactose 1-phosphate + H2O = D-galactose + phosphate [RHEA:29315]
  scyllo-inositol 1-phosphate + H2O = scyllo-inositol + phosphate [RHEA:82131]
  D-glucose 6-phosphate + H2O = D-glucose + phosphate [RHEA:16689]
  beta-D-fructose 1-phosphate + H2O = D-fructose + phosphate [RHEA:35603]

Pathway: myo-inositol biosynthesis (polyol metabolism) in Bos indicus.
